Pathway: Glyoxylate and dicarboxylate metabolism - Agromyces soli
KEGG pathway asoi00630
Organism: Agromyces soli (Prokaryotes > Bacteria > Actinomycetota > Agromyces)
Genes are placed on KEGG's reference pathway by orthology. The organism may not use every step.
Class: Metabolism > Carbohydrate metabolism

Glyoxylate cycle (module M00012, complete in this genome):
Step 1: Acetyl-CoA + Oxaloacetate <=> Citrate. Citrate + CoA <=> Acetyl-CoA + H2O + Oxaloacetate (R00351, EC 2.3.3.1). Catalysed by citrate synthase: MTP13_03670, MTP13_11430.
Step 2: Citrate <=> cis-Aconitate. Citrate <=> cis-Aconitate + H2O (R01325, EC 4.2.1.3). Catalysed by aconitate hydratase: MTP13_13270.
Step 3: cis-Aconitate <=> Isocitrate. Isocitrate <=> cis-Aconitate + H2O (R01900, EC 4.2.1.3). Catalysed by aconitate hydratase: MTP13_13270.
Step 4: Isocitrate => Glyoxylate. Isocitrate <=> Succinate + Glyoxylate (R00479, EC 4.1.3.1). Catalysed by isocitrate/methylisocitrate lyase: aceA (MTP13_01455).
Step 5: Acetyl-CoA + Glyoxylate <=> (S)-Malate. (S)-Malate + CoA <=> Acetyl-CoA + H2O + Glyoxylate (R00472, EC 2.3.3.9). Catalysed by malate synthase: aceB (MTP13_00170), aceB (MTP13_01450).
Step 6: (S)-Malate <=> Oxaloacetate. (S)-Malate + NAD+ <=> Oxaloacetate + NADH + H+ (R00342, EC 1.1.1.37). Catalysed by malate dehydrogenase: MTP13_08495.

Further reactions:
  Acetyl-CoA => Acetoacetyl-CoA. 2 Acetyl-CoA <=> CoA + Acetoacetyl-CoA (R00238, EC 2.3.1.9). Catalysed by acetyl-CoA C-acetyltransferase: MTP13_12045, MTP13_16465.
  Propanoyl-CoA => (S)-Methylmalonyl-CoA. ATP + Propanoyl-CoA + HCO3- <=> ADP + Orthophosphate + (S)-Methylmalonyl-CoA (R01859, EC 6.4.1.3). Catalysed by acetyl-CoA/propionyl-CoA/long-chain acyl-CoA carboxylase, biotin carboxylase, biotin carboxyl carrier protein: MTP13_17410; propionyl-CoA/long-chain acyl-CoA carboxylase carboxyl transferase subunit: MTP13_17375.
  2-Phosphoglycolate => Glycolate. 2-Phosphoglycolate + H2O <=> Glycolate + Orthophosphate (R01334, EC 3.1.3.18). Catalysed by phosphoglycolate phosphatase: MTP13_04050.
  Glycolate + Oxygen <=> Glyoxylate + Hydrogen peroxide (R00475, EC 1.1.3.15). Catalysed by glycolate dehydrogenase FAD-linked subunit: MTP13_16195.
  Hydrogen peroxide => Oxygen. 2 Hydrogen peroxide <=> Oxygen + 2 H2O (R00009, EC 1.11.1.6). Catalysed by catalase: MTP13_02115.
  Glycine => L-Serine. 5,10-Methylenetetrahydrofolate + Glycine + H2O <=> Tetrahydrofolate + L-Serine (R00945, EC 2.1.2.1). Catalysed by glycine hydroxymethyltransferase: MTP13_09885.
  Glycine => Ammonia. Glycine + Tetrahydrofolate + NAD+ <=> 5,10-Methylenetetrahydrofolate + Ammonia + CO2 + NADH + H+ (R01221, EC 1.4.1.27). Catalysed by glycine cleavage system P protein (glycine dehydrogenase): gcvP (MTP13_11360); glycine cleavage system P protein (glycine dehydrogenase) subunit 1: gcvPA (MTP13_10495); glycine cleavage system P protein (glycine dehydrogenase) subunit 2: gcvPB (MTP13_10500); dihydrolipoyl dehydrogenase: lpdA (MTP13_14515); glycine cleavage system T protein (aminomethyltransferase): gcvT (MTP13_11350); glycine cleavage system H protein: gcvH (MTP13_11355).
  Glyoxylate => 2-Hydroxy-3-oxopropanoate. 2 Glyoxylate <=> 2-Hydroxy-3-oxopropanoate + CO2 (R00013, EC 4.1.1.47). Catalysed by tartronate-semialdehyde synthase: gcl (MTP13_00080).
  2-Oxoglutarate + Glyoxylate => 2-Hydroxy-3-oxoadipate. 2-Hydroxy-3-oxoadipate + CO2 <=> 2-Oxoglutarate + Glyoxylate (R00474, EC 2.2.1.5). Catalysed by multifunctional 2-oxoglutarate metabolism enzyme: MTP13_16930.
  Glycolate => Glyoxylate. Glycolate + Acceptor <=> Glyoxylate + Reduced acceptor (R00476, EC 1.1.99.14). Catalysed by glycolate dehydrogenase FAD-linked subunit: MTP13_16195.
  L-Glutamate => L-Glutamine. ATP + L-Glutamate + Ammonia <=> ADP + Orthophosphate + L-Glutamine (R00253, EC 6.3.1.2). Catalysed by glutamine synthetase: glnA (MTP13_14550), MTP13_14570, MTP13_16220.
  Hydroxypyruvate <=> 2-Hydroxy-3-oxopropanoate (R01394, EC 5.3.1.22). Catalysed by hydroxypyruvate isomerase: MTP13_00090, MTP13_12405.
  D-Glycerate <=> 2-Hydroxy-3-oxopropanoate. D-Glycerate + NAD+ <=> 2-Hydroxy-3-oxopropanoate + NADH + H+ (R01745, EC 1.1.1.60). Catalysed by 2-hydroxy-3-oxopropionate reductase: MTP13_00085.
  D-Glycerate <=> 2-Hydroxy-3-oxopropanoate. D-Glycerate + NADP+ <=> 2-Hydroxy-3-oxopropanoate + NADPH + H+ (R01747, EC 1.1.1.60). Catalysed by 2-hydroxy-3-oxopropionate reductase: MTP13_00085.
  D-Glycerate => 2-Phospho-D-glycerate. D-Glycerate + ATP <=> 2-Phospho-D-glycerate + ADP (R08572, EC 2.7.1.165). Catalysed by glycerate 2-kinase: MTP13_06790.
  Acetate => Acetyl-CoA. ATP + Acetate + CoA <=> AMP + Diphosphate + Acetyl-CoA (R00235, EC 6.2.1.1). Catalysed by acetyl-CoA synthetase: acs (MTP13_10645).
  4-Hydroxy-2-oxoglutarate <=> Pyruvate + Glyoxylate (R00470, EC 4.1.3.42). Catalysed by 2-dehydro-3-deoxyphosphogluconate aldolase / (4S)-4-hydroxy-2-oxoglutarate aldolase: MTP13_01655.
  N-Formylderivatives => Formate. 10-Formyltetrahydrofolate + H2O <=> Formate + Tetrahydrofolate (R00944, EC 3.5.1.10). Catalysed by formyltetrahydrofolate deformylase: purU (MTP13_09815).

Modules complete in this genome:
  Glyoxylate cycle (M00012)
  Glycine cleavage system (M00621)
